Fatty acid biosynthesis in Taibaiella lutea

Class: Lipid metabolism. Proteins placed by automatic annotation (unreviewed entries).

Member: beta-ketoacyl-[acyl-carrier-protein] synthase III (EC 2.3.1.180). Genes: fabH (F0919_06820, A0A5M6CTT4)
  malonyl-[ACP] + acetyl-CoA + H(+) = 3-oxobutanoyl-[ACP] + CO2 + CoA [RHEA:12080]
Member: 3-oxoacyl-[acyl-carrier-protein] reductase (EC 1.1.1.100). Genes: fabG (F0919_06825, A0A5M6CQZ0)
  a (3R)-hydroxyacyl-[ACP] + NADP(+) = a 3-oxoacyl-[ACP] + NADPH + H(+) [RHEA:17397]
Member: beta-ketoacyl-[acyl-carrier-protein] synthase I (EC 2.3.1.41); beta-ketoacyl-[acyl-carrier-protein] synthase II (EC 2.3.1.179). Genes: fabF (F0919_13450, A0A5M6CGH7)
  a fatty acyl-[ACP] + malonyl-[ACP] + H(+) = a 3-oxoacyl-[ACP] + holo-[ACP] + CO2 [RHEA:22836]
  (9Z)-hexadecenoyl-[ACP] + malonyl-[ACP] + H(+) = 3-oxo-(11Z)-octadecenoyl-[ACP] + holo-[ACP] + CO2 [RHEA:55040]
Other members. Genes: accB (F0919_15460, A0A5M6CAJ3), acpP (F0919_13455, A0A5M6CEK1), acpP (F0919_10250, A0A5M6CKM0)
